Lysine degradation - Bubalus bubalis (water buffalo)
KEGG pathway bbub00310
Organism: Bubalus bubalis (water buffalo) (Eukaryotes > Animals > Mammals > Artiodactyla)
The steps and any description are KEGG's general ones. This genome's genes are matched to them by orthology.
Class: Metabolism > Amino acid metabolism

Lysine degradation, lysine => saccharopine => acetoacetyl-CoA (module M00032, complete in this genome):
1) L-Lysine => N6-(L-1,3-Dicarboxypropyl)-L-lysine. N6-(L-1,3-Dicarboxypropyl)-L-lysine + NADP+ + H2O <=> L-Lysine + 2-Oxoglutarate + NADPH + H+ (R00716, EC 1.5.1.8). Catalysed by alpha-aminoadipic semialdehyde synthase: AASS (102394960).
2) N6-(L-1,3-Dicarboxypropyl)-L-lysine <=> L-2-Aminoadipate 6-semialdehyde. N6-(L-1,3-Dicarboxypropyl)-L-lysine + NAD+ + H2O <=> L-Glutamate + L-2-Aminoadipate 6-semialdehyde + NADH + H+ (R02313, EC 1.5.1.9). Catalysed by alpha-aminoadipic semialdehyde synthase: AASS.
3) L-2-Aminoadipate 6-semialdehyde => L-2-Aminoadipate. L-2-Aminoadipate 6-semialdehyde + NAD+ + H2O <=> L-2-Aminoadipate + NADH + H+ (R03102, EC 1.2.1.31). Catalysed by aldehyde dehydrogenase family 7 member A1: ALDH7A1 (102391870). Alternatively: L-2-Aminoadipate 6-semialdehyde + NADP+ + H2O <=> L-2-Aminoadipate + NADPH + H+ (R03103, EC 1.2.1.31). Catalysed by aldehyde dehydrogenase family 7 member A1: ALDH7A1.
4) L-2-Aminoadipate <=> 2-Oxoadipate. L-2-Aminoadipate + 2-Oxoglutarate <=> 2-Oxoadipate + L-Glutamate (R01939, EC 2.6.1.39). Catalysed by kynurenine/2-aminoadipate aminotransferase: 102395547, 102415820.
5) 2-Oxoadipate + Enzyme N6-(lipoyl)lysine => [Dihydrolipoyllysine-residue succinyltransferase] S-glutaryldihydrolipoyllysine. 2-Oxoadipate + Enzyme N6-(lipoyl)lysine <=> [Dihydrolipoyllysine-residue succinyltransferase] S-glutaryldihydrolipoyllysine + CO2 (R01940, EC 1.2.4.-). Catalysed by 2-oxoadipate dehydrogenase E1 component: DHTKD1 (102411718). Alternatively: 2-Oxoadipate + Thiamin diphosphate <=> 4-Carboxy-1-hydroxybutyryl-ThPP + CO2 (R13166, EC 1.2.4.-). Catalysed by 2-oxoadipate dehydrogenase E1 component: DHTKD1. Then: 4-Carboxy-1-hydroxybutyryl-ThPP + Enzyme N6-(lipoyl)lysine <=> [Dihydrolipoyllysine-residue succinyltransferase] S-glutaryldihydrolipoyllysine + Thiamin diphosphate (R13167, EC 1.2.4.-). Catalysed by 2-oxoadipate dehydrogenase E1 component: DHTKD1.
6) [Dihydrolipoyllysine-residue succinyltransferase] S-glutaryldihydrolipoyllysine => Glutaryl-CoA. Glutaryl-CoA + Enzyme N6-(dihydrolipoyl)lysine <=> CoA + [Dihydrolipoyllysine-residue succinyltransferase] S-glutaryldihydrolipoyllysine (R02571, EC 2.3.1.61). Catalysed by 2-oxoglutarate dehydrogenase E2 component (dihydrolipoamide succinyltransferase): DLST (102415987).
- Alternative to steps 5-6: 2-Oxoadipate => Glutaryl-CoA. 2-Oxoadipate + CoA + NAD+ <=> Glutaryl-CoA + CO2 + NADH + H+ (R01933, EC 1.2.1.-). Catalysed by dihydrolipoyl dehydrogenase: DLD (102413084); 2-oxoglutarate dehydrogenase E2 component (dihydrolipoamide succinyltransferase): DLST; 2-oxoadipate dehydrogenase E1 component: DHTKD1.
7) New starting compound: Enzyme N6-(dihydrolipoyl)lysine => Enzyme N6-(lipoyl)lysine. Enzyme N6-(dihydrolipoyl)lysine + NAD+ <=> Enzyme N6-(lipoyl)lysine + NADH + H+ (R07618, EC 1.8.1.4). Catalysed by dihydrolipoyl dehydrogenase: DLD.
8) From the product of step 6: Glutaryl-CoA => Crotonoyl-CoA. Glutaryl-CoA + Electron-transferring flavoprotein <=> Crotonoyl-CoA + Reduced electron-transferring flavoprotein + CO2 (R02488, EC 1.3.8.6). Catalysed by glutaryl-CoA dehydrogenase: GCDH (102414256).
9) Crotonoyl-CoA => (S)-3-Hydroxybutanoyl-CoA. (S)-3-Hydroxybutanoyl-CoA <=> Crotonoyl-CoA + H2O (R03026, EC 4.2.1.17). Catalysed by enoyl-CoA hydratase: ECHS1 (123465302); enoyl-CoA hydratase / 3-hydroxyacyl-CoA dehydrogenase / 3,2-trans-enoyl-CoA isomerase: EHHADH (102404255); enoyl-CoA hydratase / long-chain 3-hydroxyacyl-CoA dehydrogenase: HADHA (102398211).
10) (S)-3-Hydroxybutanoyl-CoA <=> Acetoacetyl-CoA. (S)-3-Hydroxybutanoyl-CoA + NAD+ <=> Acetoacetyl-CoA + NADH + H+ (R01975, EC 1.1.1.35). Catalysed by 3-hydroxyacyl-CoA dehydrogenase: HADH (102410510); enoyl-CoA hydratase / 3-hydroxyacyl-CoA dehydrogenase / 3,2-trans-enoyl-CoA isomerase: EHHADH.

Further reactions:
- Acetoacetyl-CoA => Acetyl-CoA. 2 Acetyl-CoA <=> CoA + Acetoacetyl-CoA (R00238, EC 2.3.1.9). Catalysed by acetyl-CoA C-acetyltransferase: ACAT1 (102398030), ACAT2 (102405042).
- L-Pipecolate => (S)-2,3,4,5-Tetrahydropyridine-2-carboxylate. L-Pipecolate + Oxygen <=> (S)-2,3,4,5-Tetrahydropyridine-2-carboxylate + Hydrogen peroxide (R02204, EC 1.5.3.7). Catalysed by sarcosine oxidase / L-pipecolate oxidase: PIPOX (102394583).
- Protein lysine => Procollagen 5-hydroxy-L-lysine. Protein lysine + 2-Oxoglutarate + Oxygen <=> Procollagen 5-hydroxy-L-lysine + Succinate + CO2 (R03376, EC 1.14.11.4). Catalysed by procollagen-lysine,2-oxoglutarate 5-dioxygenase 1: PLOD1 (102398146); procollagen-lysine,2-oxoglutarate 5-dioxygenase 2: PLOD2 (102394914); lysyl hydroxylase/galactosyltransferase/glucosyltransferase: PLOD3 (102415837).
- Procollagen 5-hydroxy-L-lysine => 5-(D-Galactosyloxy)-L-lysine-procollagen. UDP-alpha-D-galactose + Procollagen 5-hydroxy-L-lysine <=> UDP + 5-(D-Galactosyloxy)-L-lysine-procollagen (R03380, EC 2.4.1.50). Catalysed by collagen beta-1,O-galactosyltransferase: COLGALT1 (102397410), COLGALT2 (102398430); lysyl hydroxylase/galactosyltransferase/glucosyltransferase: PLOD3.
- L-Hydroxylysine => 5-Phosphooxy-L-lysine. GTP + L-Hydroxylysine <=> GDP + 5-Phosphooxy-L-lysine (R03378, EC 2.7.1.81). Catalysed by hydroxylysine kinase: HYKK (102393103).
- 5-Phosphooxy-L-lysine => L-2-Aminoadipate 6-semialdehyde. 5-Phosphooxy-L-lysine + H2O <=> L-2-Aminoadipate 6-semialdehyde + Ammonia + Orthophosphate (R10270, EC 4.2.3.134). Catalysed by 5-phosphonooxy-L-lysine phospho-lyase: PHYKPL (102394904).
- Protein lysine => Protein N6-methyl-L-lysine. Protein lysine + S-Adenosyl-L-methionine <=> Protein N6-methyl-L-lysine + S-Adenosyl-L-homocysteine (R03875, EC 2.1.1.354, 2.1.1.355, 2.1.1.356, 2.1.1.357, 2.1.1.359, 2.1.1.360, 2.1.1.361, 2.1.1.364, 2.1.1.367, 2.1.1.370, 2.1.1.371, 2.1.1.60). Catalysed by [histone H3]-lysine9 N-methyltransferase (ecotropic virus integration site 1 protein): MECOM (102404893); [histone H3]-lysine4 N-trimethyltransferase ASH1L: ASH1L (102415367); [histone H3]-lysine4 N-trimethyltransferase MLL1: KMT2A (102401126); [histone H3]-lysine4 N-trimethyltransferase MLL2: KMT2D (102401706); [histone H3]-lysine4 N-trimethyltransferase MLL3: KMT2C (102396938); [histone H3]-lysine4 N-trimethyltransferase MLL5: KMT2E (102398212); [histone H3]-lysine9 N-trimethyltransferase SUV39H: SUV39H1 (102401546), SUV39H2 (102415169); [histone H3]-lysine9 N-trimethyltransferase EHMT: EHMT1 (102395323), EHMT2 (102405188); [histone H3]-lysine4 N-trimethyltransferase SETD1: SETD1B (102393219), SETD1A (102401677); [histone H3]-lysine36 N-trimethyltransferase: SETD2 (102393639); [histone H3]-lysine36 N-dimethyltransferase NSD2: NSD2 (102389379); [histone H3]-lysine4 N-dimethyltransferase / [histone H3]-lysine27 N-dimethyltransferase: NSD3 (102408813); [histone H3]-lysine4/36 N-trimethyltransferase SMYD: SMYD3 (102392548), SMYD1 (102408066), SMYD2 (102416088); [histone H3]-lysine79 N-trimethyltransferase: DOT1L (102405560); [histone H4]-lysine20 N-methyltransferase SETD8: KMT5A (102392447); [histone H3]-lysine27 N-trimethyltransferase EZH2: EZH2 (102405899); [histone H3]-lysine4 N-methyltransferase: SETD7 (102394548); [histone H3]-lysine36 N-dimethyltransferase SETMAR: 102410920, 112580666, 123465037; [histone H3]-lysine36 N-dimethyltransferase NSD1: NSD1 (102389358); [histone H3]-lysine27 N-trimethyltransferase EZH1: EZH1 (102407322); [histone H3]-lysine9 N-trimethyltransferase SETDB2: 102392662; calmodulin-lysine N-methyltransferase: CAMKMT (102413784); [histone H4]-lysine20 N-methyltransferase PRDM6: PRDM6 (102401941); [histone H3]-lysine4 N-trimethyltransferase PRDM7/9: 102398287, 102406655, PRDM9 (102413004), 112582310, 112582680, 112582838, 123465617; [histone H3]-lysine9 N-methyltransferase: PRDM16 (102403098).
- Protein N6-methyl-L-lysine => Protein N6,N6-dimethyl-L-lysine. S-Adenosyl-L-methionine + Protein N6-methyl-L-lysine <=> S-Adenosyl-L-homocysteine + Protein N6,N6-dimethyl-L-lysine (R04866, EC 2.1.1.354, 2.1.1.355, 2.1.1.356, 2.1.1.357, 2.1.1.359, 2.1.1.360, 2.1.1.362, 2.1.1.370, 2.1.1.371, 2.1.1.60). Catalysed by [histone H3]-lysine4 N-trimethyltransferase ASH1L: ASH1L; [histone H3]-lysine4 N-trimethyltransferase MLL1: KMT2A; [histone H3]-lysine4 N-trimethyltransferase MLL2: KMT2D; [histone H3]-lysine4 N-trimethyltransferase MLL3: KMT2C; [histone H3]-lysine4 N-trimethyltransferase MLL5: KMT2E; [histone H3]-lysine9 N-trimethyltransferase SUV39H: SUV39H1, SUV39H2; [histone H3]-lysine9 N-trimethyltransferase EHMT: EHMT1, EHMT2; [histone H3]-lysine4 N-trimethyltransferase SETD1: SETD1B, SETD1A; [histone H3]-lysine36 N-trimethyltransferase: SETD2; [histone H3]-lysine36 N-dimethyltransferase NSD2: NSD2; [histone H3]-lysine4 N-dimethyltransferase / [histone H3]-lysine27 N-dimethyltransferase: NSD3; [histone H3]-lysine4/36 N-trimethyltransferase SMYD: SMYD3, SMYD1, SMYD2; [histone H3]-lysine79 N-trimethyltransferase: DOT1L; [histone H4]-N-methyl-L-lysine20 N-methyltransferase: KMT5C (102390793), KMT5B (102405866); [histone H3]-lysine27 N-trimethyltransferase EZH2: EZH2; [histone H3]-lysine36 N-dimethyltransferase SETMAR: 102410920, 112580666, 123465037; [histone H3]-lysine36 N-dimethyltransferase NSD1: NSD1; [histone H3]-lysine27 N-trimethyltransferase EZH1: EZH1; [histone H3]-lysine9 N-trimethyltransferase SETDB2: 102392662; calmodulin-lysine N-methyltransferase: CAMKMT; [histone H3]-lysine4 N-trimethyltransferase PRDM7/9: 102398287, 102406655, PRDM9, 112582310, 112582680, 112582838, 123465617.
- Protein N6,N6-dimethyl-L-lysine => Protein N6,N6,N6-trimethyl-L-lysine. S-Adenosyl-L-methionine + Protein N6,N6-dimethyl-L-lysine <=> S-Adenosyl-L-homocysteine + Protein N6,N6,N6-trimethyl-L-lysine (R04867, EC 2.1.1.354, 2.1.1.355, 2.1.1.356, 2.1.1.359, 2.1.1.360, 2.1.1.366, 2.1.1.60). Catalysed by [histone H3]-lysine4 N-trimethyltransferase ASH1L: ASH1L; [histone H3]-lysine4 N-trimethyltransferase MLL1: KMT2A; [histone H3]-lysine4 N-trimethyltransferase MLL2: KMT2D; [histone H3]-lysine4 N-trimethyltransferase MLL3: KMT2C; [histone H3]-lysine4 N-trimethyltransferase MLL5: KMT2E; [histone H3]-lysine9 N-trimethyltransferase SUV39H: SUV39H1, SUV39H2; [histone H3]-lysine9 N-trimethyltransferase EHMT: EHMT1, EHMT2; [histone H3]-N6,N6-dimethyl-lysine9 N-methyltransferase: SETDB1 (102408652); [histone H3]-lysine4 N-trimethyltransferase SETD1: SETD1B, SETD1A; [histone H3]-lysine36 N-trimethyltransferase: SETD2; [histone H3]-lysine36 N-dimethyltransferase NSD2: NSD2; [histone H3]-lysine4 N-dimethyltransferase / [histone H3]-lysine27 N-dimethyltransferase: NSD3; [histone H3]-lysine4/36 N-trimethyltransferase SMYD: SMYD3, SMYD1, SMYD2; [histone H3]-lysine79 N-trimethyltransferase: DOT1L; [histone H3]-lysine27 N-trimethyltransferase EZH2: EZH2; [histone H3]-lysine36 N-dimethyltransferase NSD1: NSD1; [histone H3]-lysine27 N-trimethyltransferase EZH1: EZH1; [histone H3]-lysine9 N-trimethyltransferase SETDB2: 102392662; calmodulin-lysine N-methyltransferase: CAMKMT; [histone H3]-lysine4 N-trimethyltransferase PRDM7/9: 102398287, 102406655, PRDM9, 112582310, 112582680, 112582838, 123465617.
- N6,N6,N6-Trimethyl-L-lysine => (3S)-3-Hydroxy-N6,N6,N6-trimethyl-L-lysine. N6,N6,N6-Trimethyl-L-lysine + 2-Oxoglutarate + Oxygen <=> (3S)-3-Hydroxy-N6,N6,N6-trimethyl-L-lysine + Succinate + CO2 (R03451, EC 1.14.11.8). Catalysed by trimethyllysine dioxygenase: TMLHE (102391190).
- 4-Trimethylammoniobutanal => 4-Trimethylammoniobutanoate. 4-Trimethylammoniobutanal + NAD+ + H2O <=> 4-Trimethylammoniobutanoate + NADH + H+ (R03283, EC 1.2.1.3, 1.2.1.47). Catalysed by aldehyde dehydrogenase (NAD+): ALDH2 (102400085), ALDH3A2 (102400160), ALDH16A1 (102403130), ALDH1B1 (102408222); aldehyde dehydrogenase family 9 member A1: ALDH9A1 (102402462); aldehyde dehydrogenase family 7 member A1: ALDH7A1.
- 4-Trimethylammoniobutanoate => Carnitine. 4-Trimethylammoniobutanoate + 2-Oxoglutarate + Oxygen <=> Carnitine + Succinate + CO2 (R02397, EC 1.14.11.1). Catalysed by gamma-butyrobetaine dioxygenase: BBOX1 (102393856).

Modules complete in this genome:
- Lysine degradation, lysine => saccharopine => acetoacetyl-CoA (M00032)
